Pathway: Sulfur relay system - Dickeya aquatica
KEGG pathway daq04122
Organism: Dickeya aquatica (Prokaryotes > Bacteria > Enterobacteria > Dickeya)
Projected from a reference pathway through KEGG orthologs, so not all of it need apply to this organism.
Class: Genetic Information Processing > Folding, sorting and degradation

Ubiquitin and ubiquitin-like proteins (Ubls) are signalling messengers that control many cellular functions, such as cell proliferation, apoptosis, and DNA repair. It is suggested that Ub-protein modification evolved from prokaryotic sulfurtransfer systems. Molybdenum cofactor (Moco) and thiamin are sulfur-containing cofactors whose biosynthesis includes a key sulfur transfer step that uses unique sulfur carrier proteins, MoaD and ThiS. Ubiquitin, MoaD, and ThiS are all structurally related proteins whose C-termini are activated through adenylation by homologous E1-like enzymes. s2T biosynthesis may share similar chemistry with Moco and thiamin synthesis. In Saccharomyces cerevisiae, Urm1 and Uba4 function as part of a ubl protein conjugation system, though they have sequence homology to bacterial sulfur-transfer enzymes and the ability to function in sulfur transfer.

## Interactions and regulation (reference wiring, genes placed by orthology)
* iscS activates sseA.
* iscS activates tusA.
* tusA activates tusD.
* tusD activates tusC and tusE.
* tusE activates mnmA by binding.
* moaD/DAQ1742_02334 [moaD] binds moeB/DAQ1742_02333 [moeZR].
* moaD/DAQ1742_02334 [moaD] activates moaE.
* iscS activates moeB/DAQ1742_02333 [moeZR].
* tusB activates tusC.
* iscS activates thiI.
* thiI binds thiF.
* thiS activates thiF.

## Genes
* iscS (DAQ1742_01091): Cysteine desulfurase, IscS subfamily [K04487; EC 2.8.1.7]
* sseA (DAQ1742_01101): 3-mercaptopyruvate:cyanide sulfurtransferase [K01011; EC 2.8.1.1, 2.8.1.2]
* tusA (DAQ1742_00108): tRNA 5-methylaminomethyl-2-thiouridine synthase TusA [K04085; EC 2.8.1.-]
* tusB (DAQ1742_04059): tRNA 5-methylaminomethyl-2-thiouridine synthase TusB [K07237]
* tusC (DAQ1742_04060): tRNA 5-methylaminomethyl-2-thiouridine synthase TusC [K07236]
* tusD (DAQ1742_04061): tRNA 5-methylaminomethyl-2-thiouridine synthase TusD [K07235; EC 2.8.1.-]
* tusE (DAQ1742_01146): tRNA 2-thiouridine synthesizing protein E [K11179; EC 2.8.1.-]
* mnmA (DAQ1742_02488): tRNA (5-methylaminomethyl-2-thiouridylate)-methyltransferase [K00566; EC 2.8.1.13]
* moaE (DAQ1742_01637): Molybdenum cofactor biosynthesis protein MoaE [K03635; EC 2.8.1.12]
* moaA (DAQ1742_01633): Molybdenum cofactor biosynthesis protein MoaA [K03639; EC 4.1.99.22]
* moaD (DAQ1742_01636): Molybdenum cofactor biosynthesis protein MoaD [K03636]
* DAQ1742_02334: Molybdenum cofactor biosynthesis protein MoaD [K03636]
* moeB (DAQ1742_01602): Molybdopterin biosynthesis protein MoeB [K21029; EC 2.7.7.80]
* DAQ1742_02333: Sulfur carrier protein adenylyltransferase ThiF [K21147; EC 2.7.7.80, 2.7.7.-, 2.8.1.11, 2.8.1.-]
* moaC (DAQ1742_01635): Molybdenum cofactor biosynthesis protein MoaC [K03637; EC 4.6.1.17]
* mog (DAQ1742_03890): Molybdopterin biosynthesis molybdochelatase MogA [K03831; EC 2.7.7.75]
* moaB (DAQ1742_01634): Molybdenum cofactor biosynthesis protein MoaB [K03638; EC 2.7.7.75]
* thiI (DAQ1742_03227): tRNA S(4)U 4-thiouridine synthase / Rhodanese-like domain required for thiamine synthesis [K03151; EC 2.8.1.4]
* thiS (DAQ1742_00302): Sulfur carrier protein ThiS [K03154]
* thiF (DAQ1742_00303): Sulfur carrier protein adenylyltransferase ThiF [K03148; EC 2.7.7.73]
